Organism: Brachypodium distachyon
Source: MapMan bin assignment (PLAZA 5.0)

Phosphorylation (4):
Bradi1g76190, LOC100827121, LOC100841440, LOC100837951

Dephosphorylation (3):
LOC100835154, LOC100840963, LOC100836564

Hydrolysis and phosphorolysis (15):
LOC100824346, LOC100839794, LOC100824427, LOC100821502, LOC100827802, LOC100835267, LOC100835083, LOC100831927, Bradi1g25440, LOC100831289, LOC100831209, LOC100828538, LOC100830032, LOC100845943, LOC100841343

Sugar translocation (3):
- LOC100834792 (plastidic glucose transporter 4)
- LOC104581423 (maltose excess protein 1-like, chloroplastic)
- LOC100844045 (maltose excess protein 1-like, chloroplastic)

Maltose (2):
- LOC100827967 (alpha-glucan phosphorylase, H isozyme)
- LOC100845971 (4-alpha-glucanotransferase DPE2)

MapMan bin: Carbohydrate metabolism > starch metabolism > degradation
Identifier: 3.2.3
Parent bin: Carbohydrate metabolism > starch metabolism
Child terms with annotated genes: Carbohydrate metabolism > starch metabolism > degradation > phosphorylation (4); Carbohydrate metabolism > starch metabolism > degradation > dephosphorylation (3); Carbohydrate metabolism > starch metabolism > degradation > hydrolysis and phosphorolysis (15); Carbohydrate metabolism > starch metabolism > degradation > sugar translocation (3); Carbohydrate metabolism > starch metabolism > degradation > maltose metabolism (2)
